A KEGG organism pathway
Organism: Lactobacillus xylocopicola (Prokaryotes > Bacteria > Bacilli > Lactobacillus)
Projected from a reference pathway through KEGG orthologs, so not all of it need apply to this organism.

Reaction sequence 1
1. D-Fructose 6-phosphate => D-Glucosamine 6-phosphate. L-Glutamine + D-Fructose 6-phosphate <=> L-Glutamate + D-Glucosamine 6-phosphate (R00768, EC 2.6.1.16). Catalysed by glutamine---fructose-6-phosphate transaminase (isomerizing): glmS (KIM322_05450).
2. D-Glucosamine 6-phosphate <=> alpha-D-Glucosamine 1-phosphate. alpha-D-Glucosamine 1-phosphate <=> D-Glucosamine 6-phosphate (R02060, EC 5.4.2.10). Catalysed by phosphoglucosamine mutase: glmM (KIM322_05440).
3. alpha-D-Glucosamine 1-phosphate => N-Acetyl-alpha-D-glucosamine 1-phosphate. Acetyl-CoA + alpha-D-Glucosamine 1-phosphate <=> CoA + N-Acetyl-alpha-D-glucosamine 1-phosphate (R05332, EC 2.3.1.157). Catalysed by bifunctional UDP-N-acetylglucosamine pyrophosphorylase / glucosamine-1-phosphate N-acetyltransferase: glmU (KIM322_12640).
4. N-Acetyl-alpha-D-glucosamine 1-phosphate => UDP-N-acetyl-alpha-D-glucosamine. UTP + N-Acetyl-alpha-D-glucosamine 1-phosphate <=> Diphosphate + UDP-N-acetyl-alpha-D-glucosamine (R00416, EC 2.7.7.23). Catalysed by bifunctional UDP-N-acetylglucosamine pyrophosphorylase / glucosamine-1-phosphate N-acetyltransferase: glmU.
5. UDP-N-acetyl-alpha-D-glucosamine => UDP-N-acetyl-3-(1-carboxyvinyl)-D-glucosamine. Phosphoenolpyruvate + UDP-N-acetyl-alpha-D-glucosamine <=> UDP-N-acetyl-3-(1-carboxyvinyl)-D-glucosamine + Orthophosphate (R00660, EC 2.5.1.7). Catalysed by UDP-N-acetylglucosamine 1-carboxyvinyltransferase: murA (KIM322_12380).
6. UDP-N-acetyl-3-(1-carboxyvinyl)-D-glucosamine => UDP-N-acetylmuramate. UDP-N-acetylmuramate + NAD+ <=> UDP-N-acetyl-3-(1-carboxyvinyl)-D-glucosamine + NADH + H+ (R03191, EC 1.3.1.98). Catalysed by UDP-N-acetylmuramate dehydrogenase: murB (KIM322_05410). Alternatively: UDP-N-acetylmuramate + NADP+ <=> UDP-N-acetyl-3-(1-carboxyvinyl)-D-glucosamine + NADPH + H+ (R03192, EC 1.3.1.98). Catalysed by UDP-N-acetylmuramate dehydrogenase: murB.

Reaction sequence 2
1. alpha-D-Galactose => alpha-D-Galactose 1-phosphate. ATP + alpha-D-Galactose <=> ADP + alpha-D-Galactose 1-phosphate (R01092, EC 2.7.1.6). Catalysed by galactokinase: galK (KIM322_11090).
2. alpha-D-Galactose 1-phosphate <=> UDP-alpha-D-galactose. UDP-glucose + alpha-D-Galactose 1-phosphate <=> D-Glucose 1-phosphate + UDP-alpha-D-galactose (R00955, EC 2.7.7.12). Catalysed by UDPglucose--hexose-1-phosphate uridylyltransferase: galT (KIM322_11080).

Reaction sequence 3 (genes listed for only part of it)
1. alpha-D-Glucose => alpha-D-Glucose 6-phosphate. Reaction R01786 or R02189. No gene is listed for this step.
2. alpha-D-Glucose 6-phosphate <=> D-Glucose 1-phosphate. D-Glucose 1-phosphate <=> alpha-D-Glucose 6-phosphate (R00959, EC 5.4.2.2). Catalysed by phosphoglucomutase: KIM322_05120.
3. D-Glucose 1-phosphate <=> UDP-glucose. UTP + D-Glucose 1-phosphate <=> Diphosphate + UDP-glucose (R00289, EC 2.7.7.9). Catalysed by UTP--glucose-1-phosphate uridylyltransferase: KIM322_04570.

Further reactions
- D-Fructose 6-phosphate <=> D-Mannose 6-phosphate. D-Mannose 6-phosphate <=> D-Fructose 6-phosphate (R00772, EC 5.3.1.8). Catalysed by mannose-6-phosphate isomerase: KIM322_05860.
- UDP-glucose <=> UDP-alpha-D-galactose (R00291, EC 5.1.3.2). Catalysed by UDP-glucose 4-epimerase: galE (KIM322_02840).
- D-Glucosamine 6-phosphate => D-Fructose 6-phosphate. D-Glucosamine 6-phosphate + H2O <=> D-Fructose 6-phosphate + Ammonia (R00765, EC 3.5.99.6). Catalysed by glucosamine-6-phosphate deaminase: nagB (KIM322_14910).
- UDP-N-acetyl-alpha-D-glucosamine <=> UDP-N-acetyl-D-mannosamine (R00420, EC 5.1.3.14). Catalysed by UDP-N-acetylglucosamine 2-epimerase (non-hydrolysing): KIM322_04520.
- N-Acetyl-D-mannosamine 6-phosphate <=> N-Acetyl-D-glucosamine 6-phosphate. N-Acetyl-D-glucosamine 6-phosphate <=> N-Acetyl-D-mannosamine 6-phosphate (R02087, EC 5.1.3.9). Catalysed by N-acylglucosamine-6-phosphate 2-epimerase: nanE (KIM322_04430).
- N-Acetyl-D-glucosamine 6-phosphate => D-Glucosamine 6-phosphate. N-Acetyl-D-glucosamine 6-phosphate + H2O <=> D-Glucosamine 6-phosphate + Acetate (R02059, EC 3.5.1.25). Catalysed by N-acetylglucosamine-6-phosphate deacetylase: KIM322_13870.
- Chitobiose => N-Acetyl-D-glucosamine. Chitobiose + H2O <=> 2 N-Acetyl-D-glucosamine (R00022, EC 3.2.1.52). Catalysed by beta-N-acetylhexosaminidase: KIM322_05940.
- alpha-D-Glucose 6-phosphate <=> beta-D-Fructose 6-phosphate (R02740, EC 5.3.1.9). Catalysed by glucose-6-phosphate isomerase: pgi (KIM322_05910).
- alpha-D-Glucose 6-phosphate <=> D-Fructose 6-phosphate (R13199, EC 5.3.1.9). Catalysed by glucose-6-phosphate isomerase: pgi.
- D-Mannose => D-Mannose 6-phosphate. Protein N(pi)-phospho-L-histidine + D-Mannose <=> Protein histidine + D-Mannose 6-phosphate (R02630, EC 2.7.1.191). Catalysed by mannose PTS system EIIA component: KIM322_03120, KIM322_03900; mannose PTS system EIIAB component: manL (KIM322_02770); mannose PTS system EIIC component: manM (KIM322_02780), KIM322_03100, KIM322_03270, manY2 (KIM322_12310); mannose PTS system EIID component: manN (KIM322_02790), KIM322_03110, manZ2 (KIM322_12300).
- D-Fructose => D-Fructose 6-phosphate. ATP + D-Fructose <=> ADP + D-Fructose 6-phosphate (R00760, EC 2.7.1.4). Catalysed by fructokinase: scrK (KIM322_12260).
- D-Glucose => alpha-D-Glucose 6-phosphate. Protein N(pi)-phospho-L-histidine + D-Glucose <=> Protein histidine + alpha-D-Glucose 6-phosphate (R02738, EC 2.7.1.199). Catalysed by glucose PTS system EIICB or EIICBA component: KIM322_04440.

Name of this pathway: Amino sugar and nucleotide sugar metabolism - Lactobacillus xylocopicola
KEGG pathway lxo00520
Class: Metabolism > Glycan biosynthesis and metabolism

Modules complete in this genome
- UDP-Gal biosynthesis, Gal => UDP-Gal (M00554)
- UDP-GlcNAc biosynthesis, prokaryotes, Fru-6P => UDP-GlcNAc (M00909)
- UDP-MurNAc biosynthesis, Fru-6P => UDP-MurNAc (M00995)
